Nitrogen metabolism - Sesamum indicum (sesame)
KEGG pathway sind00910
Organism: Sesamum indicum (sesame) (Eukaryotes > Plants > Eudicots > Sesame family)
Projected from a reference pathway through KEGG orthologs, so not all of it need apply to this organism.
Class: Metabolism > Energy metabolism

Assimilatory nitrate reduction, nitrate => ammonia (module M00531, complete in this genome)
1) Nitrate => Nitrite. Nitrite + NAD+ + H2O <=> Nitrate + NADH + H+ (R00794, EC 1.7.1.1, 1.7.1.2). Catalysed by nitrate reductase (NAD(P)H): 105171134, 105176500. Alternatively: Nitrite + NADP+ + H2O <=> Nitrate + NADPH + H+ (R00796, EC 1.7.1.2, 1.7.1.3). Catalysed by nitrate reductase (NAD(P)H): 105171134, 105176500.
2) Nitrite => Ammonia. Ammonia + 2 H2O + 6 Oxidized ferredoxin <=> Nitrite + 6 Reduced ferredoxin + 6 H+ (R00790, EC 1.7.7.1). Catalysed by ferredoxin-nitrite reductase: NIR1 (105169542).

Further reactions
* Ammonia => L-Glutamine. ATP + L-Glutamate + Ammonia <=> ADP + Orthophosphate + L-Glutamine (R00253, EC 6.3.1.2). Catalysed by glutamine synthetase: 105156948, 105158210, 105165713, 105167750, 105171412.
* L-Glutamine => L-Glutamate. 2 L-Glutamate + 2 Oxidized ferredoxin <=> L-Glutamine + 2-Oxoglutarate + 2 Reduced ferredoxin + 2 H+ (R00021, EC 1.4.7.1). Catalysed by glutamate synthase (ferredoxin): 105159899.
* L-Glutamate <=> Ammonia. L-Glutamate + NAD+ + H2O <=> 2-Oxoglutarate + Ammonia + NADH + H+ (R00243, EC 1.4.1.3). Catalysed by glutamate dehydrogenase (NAD(P)+): GDH1 (105159631), 105160672, 105166945.
* L-Glutamate <=> Ammonia. L-Glutamate + NADP+ + H2O <=> 2-Oxoglutarate + Ammonia + NADPH + H+ (R00248, EC 1.4.1.3, 1.4.1.4). Catalysed by glutamate dehydrogenase (NAD(P)+): GDH1, 105160672, 105166945; glutamate dehydrogenase (NADP+): 105157721.
* L-Glutamine => L-Glutamate. 2 L-Glutamate + NAD+ <=> L-Glutamine + 2-Oxoglutarate + NADH + H+ (R00093, EC 1.4.1.14). Catalysed by glutamate synthase (NADH): GLT1 (105160371).
* CO2 => HCO3-. HCO3- + H+ <=> CO2 + H2O (R10092, EC 4.2.1.1). Catalysed by carbonic anhydrase: 105156604, 105168258, BCA5 (105169274), CA2 (105177130); carbonic anhydrase: LOC105161349 (105161349), LOC105159851 (105159851), LOC105159852 (105159852), LOC105161757 (105161757), LOC105160044 (105160044), LOC105174251 (105174251), LOC105170819 (105170819), LOC105170874 (105170874), LOC105174058 (105174058).
* HCO3- + Cyanate => Carbamate. Cyanate + H+ + HCO3- <=> CO2 + Carbamate (R03546, EC 4.2.1.104). Catalysed by cyanate lyase: CYN (105171754).
* Formamide => Ammonia + Formate. Formamide + H2O <=> Formate + Ammonia (R00524, EC 3.5.1.49). Catalysed by formamidase: 105158600.

Other genes on the map
* NRT2.5 (105156629): high affinity nitrate transporter 2.5 [K02575]
* 105170268: high-affinity nitrate transporter 2.1 [K02575]
* 105170269: high affinity nitrate transporter 2.4-like [K02575]
* 105174283: high affinity nitrate transporter 2.4-like [K02575]
* 105170739: high affinity nitrate transporter 2.4 [K02575]
* 105170816: high affinity nitrate transporter 2.3 [K02575]

Modules complete in this genome
* Assimilatory nitrate reduction, nitrate => ammonia (M00531)
